Organism: Heyndrickxia camelliae. Proteins placed by automatic annotation (unreviewed entries).

Sub-pathway: D-glyceraldehyde 3-phosphate and beta-D-fructose 6-phosphate from D-ribose 5-phosphate and D-xylulose 5-phosphate (non-oxidative stage)
Step 2 of 3: transaldolase (EC 2.2.1.2). Genes: fsa (CWO92_20530, A0A2N3LFD2)
  D-sedoheptulose 7-phosphate + D-glyceraldehyde 3-phosphate = D-erythrose 4-phosphate + beta-D-fructose 6-phosphate [RHEA:17053]

Sub-pathway: D-ribulose 5-phosphate from D-glucose 6-phosphate (oxidative stage)
Step 1 of 3: glucose-6-phosphate dehydrogenase (NADP(+)) (EC 1.1.1.49); glucose-6-phosphate dehydrogenase [NAD(P)(+)] (EC 1.1.1.363). Genes: zwf (CWO92_06405, A0A2N3LN34)
  D-glucose 6-phosphate + NADP(+) = 6-phospho-D-glucono-1,5-lactone + NADPH + H(+) [RHEA:15841]

Pathway: pentose phosphate pathway (carbohydrate degradation) in Heyndrickxia camelliae.
